triacylglycerol degradation

Organism: Theobroma cacao
Source: CocoaCyc enzyme list, placed on PMN pathways by enzyme name (computationally predicted pathway/genome database)

Identifier: LIPAS-PWY
Synonyms: triacylglyceride degradation; triacylglycerol hydrolysis; lipolysis
Pathway class: Fatty Acid and Lipid Degradation
Linked pathways: a 1-monoglyceride -> monoacylglycerol metabolism; a triglyceride -> diacylglycerol and triacylglycerol biosynthesis
Evidence in the reference record: computational

Summary (from the reference record of this pathway):
Triacylglycerol (TAG) degradation is critical to many plants for which lipids rather than carbohydrates are the major seed storage reserves. The breakdown of the seed storage lipid provides carbon skeletons and energy that can drive postgerminative plant growth before the plant root system and photosynthetic capacity are fully established. TAG degradation occurs in the seed oil body where TAG is deposited and stored. The liberated free fatty acids are transported to glyoxysomes where they are converted to acetyl-CoAs via the beta oxidation pathway (fatty acid β-oxidation II (peroxisome)). The acetyl-CoAs are eventually converted to carbohydrates via glyoxylate cycle (superpathway of glyoxylate cycle and fatty acid degradation). It is generally thought that the hydrolytic attack of TAG primarily occurs at the sn-1 or sn-3 positions but not the sn-2 position. Sn-2 monoacylglycerols are naturally racemized to sn-1 monoacylglycerols to be completely hydrolyzed by monoacylglycerol lipases (pg255 in). Despite the importance of the pathway for plants, there is still not much known about the plant enzymes and genes of the pathway, especially di- and mono-acylglycerol lipases. To date, only an Arabidopsis triacylglycerol lipase has been biochemically and genetically proven to play a role in the breakdown of seed storage TAG during seed germination.

Steps:
1. a triacyl-sn-glycerol + H2O => a 1,2-diacyl-sn-glycerol + a fatty acid + H+ (EC 3.1.1.34, 3.1.1.3; TRIACYLGLYCEROL-LIPASE-RXN)
   enzyme: TGL1, encoded by Thecc.02G040000, Thecc.06G139700, Thecc.09G065000, Thecc.09G179700, Thecc.07G033500, Thecc.06G143500, Thecc.01G213100, Thecc.01G047800, Thecc.02G331600, Thecc.01G056800, Thecc.08G048600, Thecc.01G099100, Thecc.08G105900, Thecc.01G168900, Thecc.07G028700, Thecc.08G171500, Thecc.01G183600, Thecc.01G009600, Thecc.06G139800, Thecc.08G199400, Thecc.01G057300, Thecc.03G089500, Thecc.05G143000, Thecc.02G109100, Thecc.06G160400, Thecc.02G137500, Thecc.01G359800, Thecc.02G256700, Thecc.06G120900, Thecc.02G052100, Thecc.01G267100, Thecc.01G169200, Thecc.01G183700, Thecc.09G358200, Thecc.09G179600, Thecc.08G171600, Thecc.03G300000, Thecc.05G265300, Thecc.08G005400, Thecc.09G358300, Thecc.08G048500, Thecc.05G265500, Thecc.05G265400, Thecc.01G056900, Thecc.01G146400, Thecc.06G143400, Thecc.05G265200, Thecc.01G014000, Thecc.01G184300, Thecc.01G184500, Thecc.09G179800, Thecc.06G173800, Thecc.01G057000, Thecc.03G220000, Thecc.09G087600, Thecc.04G244900, Thecc.06G140700, Thecc.03G179400, Thecc.04G301800, Thecc.03G197800, Thecc.04G033700, Thecc.05G076900, Thecc.04G171400, Thecc.04G108400, Thecc.04G302000, Thecc.06G131800, Thecc.04G108500, Thecc.04G181600, Thecc.06G173600, Thecc.03G244200, Thecc.03G029700, Thecc.04G162600, Thecc.06G177500, Thecc.08G165700, Thecc.04G173700, Thecc.04G114400, Thecc.06G160500, Thecc.02G331900, Thecc.04G108200, Thecc.04G173900, Thecc.06G102500, Thecc.06G177400, Thecc.04G181500, Thecc.02G084300, Thecc.04G114300, Thecc.09G263500, Thecc.09G236500, Thecc.09G294300, Thecc.01G057200
   enzyme: TriacylGlycerol Lipase, encoded by Thecc.05G085700
2. a 1,2-diacyl-sn-glycerol + H2O => a 2-acylglycerol + a fatty acid + H+ (EC 3.1.1.116, 3.1.1.79, 3.1.1.34; RXN-1602)
   no enzyme is linked to this step in the database
3. a 2-acylglycerol + H2O => glycerol + a fatty acid + H+ (EC 3.1.1.23, 3.1.1.79; RXN-7952)
   enzyme: 2-monoacylglycerol acylhydrolase, encoded by Thecc.06G120900, Thecc.03G065500, Thecc.02G084200, Thecc.06G244600, Thecc.06G173800, Thecc.09G166300, Thecc.06G173700, Thecc.04G219300, Thecc.06G173600, Thecc.06G173400

Genes (97): Thecc.02G040000, Thecc.06G139700, Thecc.09G065000, Thecc.09G179700, Thecc.07G033500, Thecc.06G143500, Thecc.01G213100, Thecc.01G047800, Thecc.02G331600, Thecc.01G056800, Thecc.08G048600, Thecc.01G099100, Thecc.08G105900, Thecc.01G168900, Thecc.07G028700, Thecc.08G171500, Thecc.01G183600, Thecc.01G009600, Thecc.06G139800, Thecc.08G199400, Thecc.01G057300, Thecc.03G089500, Thecc.05G143000, Thecc.02G109100, Thecc.06G160400, Thecc.02G137500, Thecc.01G359800, Thecc.02G256700, Thecc.06G120900, Thecc.02G052100, Thecc.01G267100, Thecc.01G169200, Thecc.01G183700, Thecc.09G358200, Thecc.09G179600, Thecc.08G171600, Thecc.03G300000, Thecc.05G265300, Thecc.08G005400, Thecc.09G358300, Thecc.08G048500, Thecc.05G265500, Thecc.05G265400, Thecc.05G085700, Thecc.01G056900, Thecc.01G146400, Thecc.06G143400, Thecc.05G265200, Thecc.01G014000, Thecc.01G184300, Thecc.01G184500, Thecc.09G179800, Thecc.06G173800, Thecc.01G057000, Thecc.03G220000, Thecc.09G087600, Thecc.04G244900, Thecc.06G140700, Thecc.03G179400, Thecc.04G301800, Thecc.03G197800, Thecc.04G033700, Thecc.05G076900, Thecc.04G171400, Thecc.04G108400, Thecc.04G302000, Thecc.06G131800, Thecc.04G108500, Thecc.04G181600, Thecc.06G173600, Thecc.03G244200, Thecc.03G029700, Thecc.04G162600, Thecc.06G177500, Thecc.08G165700, Thecc.04G173700, Thecc.04G114400, Thecc.06G160500, Thecc.02G331900, Thecc.04G108200, Thecc.04G173900, Thecc.06G102500, Thecc.06G177400, Thecc.04G181500, Thecc.02G084300, Thecc.04G114300, Thecc.09G263500, Thecc.09G236500, Thecc.09G294300, Thecc.01G057200, Thecc.03G065500, Thecc.02G084200, Thecc.06G244600, Thecc.09G166300, Thecc.06G173700, Thecc.04G219300, Thecc.06G173400
